Purine salvage in Cobetia marina JCM 21022

Genome GCF_001720485.1 (Gammaproteobacteria); 4 of 5 orthologous groups present.

- XapA, Purine nucleoside phosphorylase (COG0005; EC 2.4.2.1): BFX80_RS13215 (WP_077371990.1, 245 aa)
- Apt, Adenine/guanine phosphoribosyltransferases (COG0503; EC 2.4.2.7): BFX80_RS05440 (WP_077374582.1, 181 aa), BFX80_RS05445 (WP_077374580.1, 165 aa)
- HptA, Hypoxanthine-guanine phosphoribosyltransferase (COG0634; EC 2.4.2.8): BFX80_RS13220 (WP_077371987.1, 193 aa)
- Hpt1, Hypoxanthine phosphoribosyltransferase (COG2236; EC  2.4.2.8;EC 2.4.2.22): BFX80_RS06240 (WP_084208245.1, 338 aa)
Not found in this genome: DeoD (COG0813)
